# Citrate cycle (TCA cycle) - Microbacterium fluminis CJ88
KEGG pathway mflm00020
Organism: Microbacterium fluminis CJ88
Derived from the reference map by orthology, which does not show that the pathway is active here.
Only part of this genome's gene assignments is listed here.
Class: Metabolism > Carbohydrate metabolism

Reactions:
  Enzyme N6-(dihydrolipoyl)lysine <=> Enzyme N6-(lipoyl)lysine. Enzyme N6-(dihydrolipoyl)lysine + NAD+ <=> Enzyme N6-(lipoyl)lysine + NADH + H+ (R07618, EC 1.8.1.4). Catalysed by dihydrolipoyl dehydrogenase: lpdA (ACSJDX_13810).
  Succinyl-CoA <=> Succinate. ATP + Succinate + CoA <=> ADP + Orthophosphate + Succinyl-CoA (R00405, EC 6.2.1.5). Catalysed by succinyl-CoA synthetase alpha subunit: sucD (ACSJDX_00615); succinyl-CoA synthetase beta subunit: sucC (ACSJDX_00620).
